TCA cycle in Bacillus shackletonii LMG 18435
Subsystem of EMBL GEMs Bacillus shackletonii LMG 18435, a genome-scale metabolic model of Bacillus shackletonii LMG 18435. It holds 3 reactions and 4 genes.
The model file names no subsystems; reactions are grouped by the subsystem or pathway that their identifiers have in BiGG, VMH, KEGG or MetaCyc, so a group may be only a fragment of its pathway.

1. Pyruvate carboxylase, EC 6.4.1.1
   ATP + Bicarbonate + Pyruvate -> ADP + H+ + Oxaloacetate + Phosphate  (cytosol)
   Genes: WP_055740514.1 or WP_055740515.1 or WP_055740543.1 or (WP_055740514.1 and WP_055740515.1)

2. Pyruvate dehydrogenase (dihydrolipoamide dehydrogenase) reversible, EC 1.8.1.4
   NAD+ + Dihydrolipoamide -> H+ + NADH + Lipoamide  (cytosol)
   Genes: WP_055740559.1

3. Oxoglutarate dehydrogenase (lipoamide), EC 1.2.4.2
   2-Oxoglutarate + H+ + Lipoamide <-> CO2 + S Succinyldihydrolipoamide  (cytosol)